Molybdopterin biosynthesis in Aspergillus fischeri NRRL 181

Class: Cofactor biosynthesis. Proteins placed by automatic annotation (unreviewed entries).

Member: molybdopterin molybdotransferase (EC 2.10.1.1); molybdopterin adenylyltransferase (EC 2.7.7.75). Genes: NFIA_061910 (A1D5N6), NFIA_090780 (A1DIB3)
  adenylyl-molybdopterin + molybdate = Mo-molybdopterin + AMP + H(+) [RHEA:35047]
  molybdopterin + ATP + H(+) = adenylyl-molybdopterin + diphosphate [RHEA:31331]
Member: cyclic pyranopterin monophosphate synthase (EC 4.6.1.17); GTP 3',8-cyclase (EC 4.1.99.22). Genes: NFIA_009060 (A1D1D5)
  (8S)-3',8-cyclo-7,8-dihydroguanosine 5'-triphosphate = cyclic pyranopterin phosphate + diphosphate [RHEA:49580]
  GTP + AH2 + S-adenosyl-L-methionine = (8S)-3',8-cyclo-7,8-dihydroguanosine 5'-triphosphate + 5'-deoxyadenosine + L-methionine + A + H(+) [RHEA:49576]
